Carbohydrate-active enzymes of one genome, by CAZy family (locus or protein name [GenBank protein]).
Glycoside Hydrolases (GH) in 45 proteins; GlycosylTransferases (GT) in 48 proteins; Polysaccharide Lyases (PL) in 2 proteins; Carbohydrate Esterases (CE) in 5 proteins; Carbohydrate-Binding Modules (CBM) in 9 proteins

GH1 (3): DR76_747 [AIL18601.1]; DR76_1720 [AIL18520.1]; DR76_3325 [AIL14828.1]
GH2 (3): DR76_1410 [AIL16311.1]; DR76_3221 (UidA) [AIL16255.1]; DR76_4600 (LacZ) [AIL17126.1]
GH3 (2): DR76_3817 (NagZ) [AIL18432.1]; DR76_36 (BglX) [AIL16859.1]
GH4 (2): DR76_3105 (ChbF) [AIL17711.1]; DR76_2188 (MelA) [AIL14620.1]
GH8 (1): DR76_955 (BcsZ) [AIL15210.1]
GH13 (4): DR76_912 (MalS) [AIL16356.1]; DR76_3486 [AIL16739.1]; DR76_2311 (TreC) [AIL18096.1]; DR76_2918 [AIL15559.1]
GH23 (4): DR76_1659 [AIL16325.1]; DR76_441 (MltF) [AIL17956.1]; DR76_2503 (SlT) [AIL14826.1]; DR76_3612 (EmtA) [AIL18519.1]
GH23+CBM50+CBM50 (1): DR76_2731 [AIL18088.1]
GH24 (3): DR76_3762 [AIL14708.1]; DR76_3678 [AIL14394.1]; DR76_3280 [AIL15217.1]
GH25 (1): DR76_5 [AIL17955.1]
GH31 (1): DR76_825 (YicI) [AIL18549.1]
GH33 (1): DR76_4325 [AIL17655.1]
GH36 (1): DR76_3998 [AIL15554.1]
GH37 (2): DR76_967 [AIL14494.1]; DR76_3603 (TreA) [AIL18224.1]
GH63 (1): DR76_1406 [AIL18310.1]
GH65 (1): DR76_3479 [AIL16707.1]
GH73 (2): DR76_3842 (FlgJ) [AIL15931.1]; DR76_913 [AIL16094.1]
GH77 (1): DR76_1087 (MalQ) [AIL15117.1]
GH102 (1): DR76_1818 (MltA) [AIL14200.1]
GH103 (1): DR76_1927 (MltB) [AIL15681.1]
GH108 (1): DR76_4885 [AIL18699.1]
GH186 (2): DR76_3874 (MdoG) [AIL15203.1]; DR76_3423 (MdoD) [AIL15229.1]
GHnc (1): DR76_3827 [AIL17409.1]
GT1 (1): DR76_3921 [AIL15764.1]
GT2 (13): DR76_3980 [AIL15447.1]; DR76_4801 (WcaE) [AIL16817.1]; DR76_4785 [AIL17805.1]; DR76_864 [AIL16256.1]; DR76_4805 (WcaA) [AIL15266.1]; DR76_2393 (fragment) [AIL17718.1]; DR76_953 (BcsA) [AIL14998.1]; DR76_4592 [AIL16151.1]; DR76_4008 (PgaC) [AIL14678.1]; DR76_175 (ArnC) [AIL14199.1]; DR76_872 [AIL18374.1]; DR76_2789 [AIL15342.1]; DR76_3873 (MdoH) [AIL17706.1]
GT4 (7): DR76_858 (RfaG) [AIL15651.1]; DR76_4784 [AIL15502.1]; DR76_4781 [AIL15182.1]; DR76_4796 (WcaI) [AIL17967.1]; DR76_4790 (WcaL) [AIL18331.1]; DR76_1541 [AIL15194.1]; DR76_4803 (WcaC) [AIL17547.1]
GT5 (1): DR76_1066 (GlgA) [AIL16226.1]
GT8 (3): DR76_863 [AIL14290.1]; DR76_861 [AIL17005.1]; DR76_860 [AIL16492.1]
GT9 (3): DR76_866 (WaaC) [AIL15462.1]; DR76_867 (WaaF) [AIL18247.1]; DR76_857 (RfaQ) [AIL18517.1]
GT19 (1): DR76_2698 (LpxB) [AIL18015.1]
GT20 (1): DR76_2948 (OtsA) [AIL17211.1]
GT26 (1): DR76_678 [AIL17844.1]
GT28 (1): DR76_2602 (MurG) [AIL15265.1]
GT30 (1): DR76_856 [AIL16645.1]
GT35 (2): DR76_1086 (MalP) [AIL16190.1]; DR76_1067 (GlgP) [AIL17656.1]
GT51 (4): DR76_1291 (MtgA) [AIL15407.1]; DR76_2666 (MrcB) [AIL17347.1]; DR76_1109 (MrcA) [AIL14191.1]; DR76_407 [AIL18565.1]
GT56 (1): DR76_680 (WecF) [AIL14266.1]
GT83 (1): DR76_178 (ArnT) [AIL16367.1]
GT107+GT107 (1): DR76_1545 [AIL18068.1]
GT119 (2): DR76_2601 (FtsW) [AIL18023.1]; DR76_4362 (MrdB) [AIL16144.1]
GT120 (1): DR76_679 [AIL17634.1]
GT121 (1): DR76_865 [AIL16174.1]
GT134 (1): DR76_4786 [AIL17819.1]
GTnc (1): DR76_4783 [AIL14917.1]
PL9 (1): DR76_4718 (PelX) [AIL15833.1]
PL22 (1): DR76_4722 (OgL) [AIL16087.1]
CE4+GH153 (1): DR76_4007 (PgaB) [AIL15591.1]
CE8 (1): DR76_4239 [AIL17458.1]
CE9 (2): DR76_4330 (NagA) [AIL17940.1]; DR76_1358 (NagA) [AIL14590.1]
CE11 (1): DR76_2608 (LpxC) [AIL17340.1]
CBM5+CBM5+CBM5+CBM5+CBM5+GH18 (1): DR76_1162 [AIL17406.1]
CBM34+GH13 (1): DR76_4554 [AIL17017.1]
CBM48+GH13 (2): DR76_1064 (GlgX) [AIL14426.1]; DR76_1063 (GlgB) [AIL16060.1]
CBM50 (4): DR76_2985 [AIL16660.1]; DR76_1756 [AIL14471.1]; DR76_1970 [AIL14905.1]; DR76_1882 (NlpD) [AIL15961.1]

This is Escherichia coli ATCC 25922.